A KEGG organism pathway
Organism: Streptomyces xanthii (Prokaryotes > Bacteria > Actinomycetota > Streptomyces)
Derived from the reference map by orthology, which does not show that the pathway is active here.

[Genes]
- IAG42_11850: ATP-dependent DNA helicase UvrD2 [K03657; EC 5.6.2.4]
- IAG42_11870: ATP-dependent helicase [K03657; EC 5.6.2.4]
- pcrA (IAG42_13750): DNA helicase PcrA [K03657; EC 5.6.2.4]
- IAG42_12485: exodeoxyribonuclease VII large subunit [K03601; EC 3.1.11.6]
- IAG42_12490: exodeoxyribonuclease VII small subunit [K03602; EC 3.1.11.6]
- IAG42_17665: single-stranded DNA-binding protein [K03111]
- IAG42_23195: single-stranded DNA-binding protein [K03111]
- dnaE (IAG42_26320): DNA polymerase III subunit alpha [K02337; EC 2.7.7.7]
- dnaN (IAG42_17805): DNA polymerase III subunit beta [K02338; EC 2.7.7.7]
- IAG42_17040: DNA polymerase III subunit gamma and tau [K02343; EC 2.7.7.7]
- holA (IAG42_23865): DNA polymerase III subunit delta [K02340; EC 2.7.7.7]
- IAG42_19430: DNA polymerase III subunit delta' [K02341; EC 2.7.7.7]
- IAG42_27660: DEDDh family exonuclease [K02342; EC 2.7.7.7]
- IAG42_07095: TerD family protein [K02342; EC 2.7.7.7]
- IAG42_07815: 3'-5' exonuclease [K02342; EC 2.7.7.7]
- IAG42_29455: 3'-5' exonuclease [K02342; EC 2.7.7.7]
- ligA (IAG42_33000): NAD-dependent DNA ligase LigA [K01972; EC 6.5.1.2]
- ligA (IAG42_10350): NAD-dependent DNA ligase LigA [K01972; EC 6.5.1.2]

Name of this pathway: Mismatch repair - Streptomyces xanthii
KEGG pathway sxn03430
Class: Genetic Information Processing > Replication and repair
